D-alanine biosynthesis in Sphingobacterium allocomposti

Class: Amino-acid biosynthesis. Proteins placed by automatic annotation (unreviewed entries).

Sub-pathway: D-alanine from L-alanine
Step 1 of 1: alanine racemase (EC 5.1.1.1). Genes: BC792_105148 (A0A5S5DL63)
  L-alanine = D-alanine [RHEA:20249]
